# Valine, leucine and isoleucine biosynthesis - Ectopseudomonas composti ODT-54
KEGG pathway ecop00290
Organism: Ectopseudomonas composti ODT-54
The steps and any description are KEGG's general ones. This genome's genes are matched to them by orthology.
Only part of this genome's gene assignments is listed here.
Class: Metabolism > Amino acid metabolism

[Reactions]
* Pyruvate => (S)-2-Acetolactate. (S)-2-Acetolactate + CO2 <=> 2 Pyruvate (R00226, EC 2.2.1.6). Catalysed by acetolactate synthase I/II/III large subunit: L0Y47_19965; acetolactate synthase I/III small subunit: ilvN (L0Y47_19960).
* 2-Oxobutanoate => (S)-2-Aceto-2-hydroxybutanoate. Pyruvate + 2-Oxobutanoate <=> (S)-2-Aceto-2-hydroxybutanoate + CO2 (R08648, EC 2.2.1.6). Catalysed by acetolactate synthase I/II/III large subunit: L0Y47_19965; acetolactate synthase I/III small subunit: ilvN.

[Modules complete in this genome]
* Isoleucine biosynthesis, threonine => 2-oxobutanoate => isoleucine (M00570)
